Target: Med21
Organism: Mus musculus (translated from human by orthology)
Identifier: Q9CQ39
Protein name: Mediator of RNA polymerase II transcription subunit 21

Regulation collected from pathway and interaction resources:
Cdk8 (Cyclin-dependent kinase 8) acts on Med21 [HINT, HPRD, PhosphoPoint; PMID 26496610, 29568061, 32707033, 33961781, 35271311, 9710619]
Cdk9 (Cyclin-dependent kinase 9) acts on Med21 [HPRD, PhosphoPoint; PMID 11278802, 9872325]
Binding partners, no direction known: Cdk19 [HINT, SPIKE; PMID 33961781, 35271311, 17145710]; Med1 [HINT, IntAct; PMID 24882805, 33961781, 35271311]; Med10 [HINT, SPIKE; PMID 14576168, 15175163, 24882805, 33707221, 33902107, 33958484, 33961781, 35271311, 36201575, 17145710]; Med14 [HINT, SPIKE; PMID 33707221, 33902107, 33958484, 33961781, 35271311, 36201575, 17145710]; Med26 [HINT, SPIKE; PMID 15175163, 21729782, 24882805, 33958484, 33961781, 35271311, 36201575, 17145710]; Med29 [HINT, SPIKE; PMID 15175163, 15989967, 33961781, 35271311, 17145710]; Med4 [HINT, IntAct; PMID 24882805, 25281560, 33707221, 33902107, 33958484, 33961781, 35271311, 36201575]; Med7 [HINT, IntAct; PMID 24882805, 33707221, 33902107, 33958484, 33961781, 35271311, 36201575]; Med9 [HINT, IntAct, SPIKE; PMID 14638676, 15175163, 24882805, 33707221, 33902107, 33958484, 33961781, 35271311, 36201575, 17145710]; Ssc5d [HuRI, IntAct; PMID 25416956, 32296183]; Thra [HPRD, Lit-BM-17, SPIKE; PMID 15249124, 10198638, 16189514]; Thrb [HPRD, InnateDB; PMID 15249124]